Organism: Alteriqipengyuania lutimaris. Proteins placed by automatic annotation (unreviewed entries).

Member: glucosamine-1-phosphate N-acetyltransferase (EC 2.3.1.157); UDP-N-acetylglucosamine diphosphorylase (EC 2.7.7.23). Genes: glmU (DL238_15690, A0A395LH09)
  alpha-D-glucosamine 1-phosphate + acetyl-CoA = N-acetyl-alpha-D-glucosamine 1-phosphate + CoA + H(+) [RHEA:13725]
  N-acetyl-alpha-D-glucosamine 1-phosphate + UTP + H(+) = UDP-N-acetyl-alpha-D-glucosamine + diphosphate [RHEA:13509]

Pathway: LPS lipid A biosynthesis (bacterial outer membrane biogenesis) in Alteriqipengyuania lutimaris.
